Sphingolipid metabolism in Steinernema carpocapsae

Class: Lipid metabolism. Proteins placed by automatic annotation (unreviewed entries).

Member. Genes: L596_012858 (A0A4U5NYZ0)
  N-(9Z-octadecenoyl)-sphing-4-enine + UDP-alpha-D-xylose = beta-D-xylosyl-(1<->1')-N-(9Z-octadecenoyl)-sphing-4-enine + UDP + H(+) [RHEA:70247]
  UDP-alpha-D-xylose + an N-acylsphing-4-enine = a beta-D-xylosyl-(1<->1')-N-acylsphing-4-enine + UDP + H(+) [RHEA:70243]
Other members. Genes: L596_014938 (A0A4U5NDP6), L596_008831 (A0A4U5PES7), L596_002896 (A0A4U8USF4), L596_005981 (A0A4U8V269), L596_018340 (A0A4V6A210)
